Photosynthesis > photophosphorylation > cytochrome b6/f complex > apocytochrome f component PetA
Daucus carota, MapMan bin assignment (PLAZA 5.0)

Identifier: 1.1.2.1
Parent bin: Photosynthesis > photophosphorylation > cytochrome b6/f complex

Genes assigned to this bin (1):
- DCAR_032497
